Organism: Slackia heliotrinireducens DSM 20476, genome GCF_000023885.1 (Actinomycetota); 2 of 8 orthologous groups of one pathway present.

- dxs, Deoxyxylulose-5-phosphate synthase (COG1154; EC 2.2.1.7): SHEL_RS03920 (WP_012797962.1, 630 aa)
- pdxK, Pyridoxal/pyridoxine/pyridoxamine kinase (COG2240; EC 2.7.1.35): SHEL_RS12940 (WP_012799730.1, 295 aa)
Not found in this genome: PdxB (COG1052), pdxA (COG1995), pdxJ (COG0854), pdxH (COG0259), SNZ1 (COG0214), SNZ2 (COG0311)

Pathway or system: Pyridoxal phosphate biosynthesis.
